Neuroactive ligand signaling - Oryzias latipes (Japanese medaka)
KEGG pathway ola04082
Organism: Oryzias latipes (Japanese medaka) (Eukaryotes > Animals > Fishes > other Teleostei)
Projected from a reference pathway through KEGG orthologs, so not all of it need apply to this organism.
Class: Environmental Information Processing > Signaling molecules and interaction

[Interactions and regulation (reference wiring, genes placed by orthology)]
  L-Glutamate is linked to grm1a group (grm1a, grm1b, grm5b, grm5a), grm2a group (grm2a, grm2b, grm3, grm6b, grm6a, grm7, grm8a, grm8b, 101157686 [GRM4], 101164479 [GRM4], 101165481 [GRM7]), grin3a group (grin3a, grin3ba, grin2aa, grin2bb, grin2ba, grin2ca, grin2da, 101175170 [GRIN1], 101166504 [GRIN2C]), gria2b, grik1a group (grik1a, grik1, grik2, grik3, grik4, grik5, 101173029 [GRIK2], 101155942 [GRIK5]) and slc1a1 group (slc1a1, slc1a3, slc1a6, 101170347 [SLC1A3], 101174903 [SLC1A7]) (relation type not given).
  grm1a group activates 101167719 [GNAQ]/101168718 [GNAQ] and gnas/101166373 [GNAS].
  101167719 [GNAQ]/101168718 [GNAQ] activates plcb2 group (plcb2, plcb3, plcb4b, plcb1l, 101175365 [PLCB]).
  plcb2 group is linked to prkcab group (prkcab, prkcaa, prkcbb, prkcg, 101161464 [PRKCB]) via Diacylglycerol.
  gnas/101166373 [GNAS] activates adcy2b group (adcy2b, adcy2a, adcy3b, adcy3, adcy5, adcy6a, adcy7, adcy8, adcy9b, adcy9a, 101165720 [ADCY1], 101166500 [ADCY1], 101169035 [ADCY6], 101162414 [ADCY8], 101162988 [ADCY8]).
  adcy2b group is linked to prkacba group (prkacba, prkacaa, prkacbb, 101160964 [PKA]) via 3',5'-Cyclic AMP.
  grm2a group activates gnb5b group (gnb5b, gnb5a, gnai2, gnai3, gnai1, gnai2b, gnao1b, gnb1b, gnb2, gnb3b, gnb3a, gng3, gng4, gng5, gngt2b, gng13a, gng13b, gng2, gng12a, gnb4, gng8, 101167706 [GNAO], ol-gb1, si:ch211-286b5.5, 101157701 [GNG5], 101171292 [GNG7], 110015484 [GNG12]).
  gnb5b group inhibits adcy2a group (adcy2b, adcy2a, adcy3b, adcy3, adcy5, adcy6a, adcy7, adcy8, adcy9b, adcy9a, gabrr2a, gabrr3a, 101165720 [ADCY1], 101166500 [ADCY1], 101169035 [ADCY6], 101162414 [ADCY8], 101162988 [ADCY8], 101160376 [GABRR]).
  Calcium cation/Sodium cation is linked to grin3a group (relation type not given).
  Sodium cation is linked to gria2b (relation type not given).
  L-Adrenaline/L-Noradrenaline is linked to adra1d group (adra1d, adra1ab, adra1aa, 101159125 [ADRA1B], 101159926 [ADRA1B]), adrb1/adrb2a/101159524 [ADRB2], adra2a group (adra2a, adra2b, adra2db, adra2c, 101170540 [ADRA2A], 101155866 [ADRA2B], 101164629 [ADRA2C]) and slc6a2 (relation type not given).
  adra1d group activates gna11b group (gna11b, 101158934 [GNA11], 101167719 [GNAQ], 101168718 [GNAQ]).
  gna11b group activates plcb2 group.
  adra2a group activates gnb5b group.
  gnb5b group inhibits adcy2b group.
  adrb1/adrb2a/101159524 [ADRB2] activates gnas/101166373 [GNAS].
  L-Adrenaline/L-Noradrenaline is linked to slc18a2/slc18a1 (relation type not given).
  Sodium cation/Calcium cation is linked to grik1a group (relation type not given).
  L-Glutamate is linked to 101167994 [SLC17A6_7_8] (relation type not given).
  Histamine is linked to hrh1, hrh2b/hrh2a and 101164005 [HRH3]/101166291 [HRH3] (relation type not given).
  101164005 [HRH3]/101166291 [HRH3] activates gnb5b group.
  hrh2b/hrh2a activates gnas/101166373 [GNAS].
  hrh1 activates gna11b group.
  Histamine is linked to slc18a2/slc18a1 (relation type not given).
  4-Aminobutanoate is linked to gabbr1a group (gabbr1a, gabbr2, gabbr1b, 101173578 [GABBR]), gabrr2a group (gabrr2a, gabrr3a, gabra5, gabrb1, gabrb2a, gabrb3, gabrb2b, gabrd, gabrg1, gabrg2, gabrg3, gabrzb, gabrb4, 101160376 [GABRR], 101170407 [GABRB], 101170160 [GABRG]) and slc6a11b/101175671 [SLC6A12]/101167601 [SLC6A13] (relation type not given).
  gabbr1a group activates gnb5b group.
  Glycine is linked to glra1 group (glra1, glrbb, glra3, 101154926 [GLRB]) and slc6a5/slc6a9 (relation type not given).
  Cl- is linked to glra1 group (relation type not given).
  4-Aminobutanoate is linked to slc32a1/101164150 [SLC32A] (relation type not given).
  ATP/ADP/UTP is linked to p2ry1 group (p2ry1, p2ry2.1, p2ry4, p2ry6, 101166131 [P2RY1], 101173225 [P2RY1], 101173467 [P2RY1], 101173908 [P2RY1], 101173941 [P2RY1], 110015388 [P2RY1], 110015389 [P2RY1], 111947623 [P2RY1], si:dkey-6n21.13) (relation type not given).
  p2ry1 group activates gna11b group.
  Acetylcholine is linked to chrm3a group (chrm3a, chrm5b, chrm5a, 101171981 [CHRM1]), chrm2a group (chrm2a, chrm4b, 101163735 [CHRM2], 101174568 [CHRM4]) and chrna3 group (chrna3, chrnb4, 101158195 [CHRNA4], 101162456 [CHRNA7]) (relation type not given).
  chrm2a group activates gnb5b group.
  chrm3a group activates gna11b group.
  Glycine is linked to slc32a1/101164150 [SLC32A] (relation type not given).
  ADP/UDP-glucose is linked to p2ry13 group (p2ry13, p2ry12, gpr206, 110016210 [P2RY13], 101169302 [P2RY14]) (relation type not given).
  p2ry13 group activates gnb5b group.
  ATP is linked to p2rx2 group (p2rx2, p2rx1, p2rx3a, p2rx3b, p2rx4, p2rx5) (relation type not given).
  ATP is linked to adora1b/101169688 [ADORA1]/101170509 [ADORA1] (relation type not given).
  adora1b/101169688 [ADORA1]/101170509 [ADORA1] activates gnas/101166373 [GNAS].
  Adenosine is linked to adora2aa/adora2ab/adora2b (relation type not given).
  adora2aa/adora2ab/adora2b activates gnb5b group.
  Sodium cation/Calcium cation is linked to p2rx2 group (relation type not given).
  ache is linked to chata/chatb via Choline.
  chata/chatb is linked to slc18a3a via Acetylcholine.
  Sodium cation/Calcium cation is linked to chrna3 group (relation type not given).
  ATP is linked to slc17a9b/101174349 [SLC17A9] (relation type not given).
  Dopamine is linked to drd1b/101169046 [DRD1]/101173366 [DRD1], drd5a/101168519 [DRD5], drd2a group (drd2a, drd2l, drd3, drd4b, drd4-rs, drd4a) and slc6a3 (relation type not given).
  drd1b/101169046 [DRD1]/101173366 [DRD1] activates 101167719 [GNAQ]/101168718 [GNAQ].
  drd2a group activates gnb5b group.
  gnb5b group inhibits adcy5.
  drd5a/101168519 [DRD5] activates gnal2 group (gnal2, gnas, 101161386 [GNAL], 101166373 [GNAS]).
  gnal2 group activates adcy5.
  adcy5 is linked to prkacba group via 3',5'-Cyclic AMP.
  Dopamine is linked to slc18a2/slc18a1 (relation type not given).
  asip2b inhibits mc4r.
  mc4r activates gnas/101166373 [GNAS].
  pdyn activates oprd1a group (oprd1a, oprk1, oprl1, oprm1, 101159953 [OPRK1]).
  oprd1a group activates gnb5b group.
  tac1/105356520 [TAC4]/110015528 [TAC4] activates tacr1a/tacr1b.
  tacr1a/tacr1b activates gna11b group.
  Serotonin is linked to htr2b/htr2cl1/htr2aa, htr4 group (htr4, htr6, htr7, si:dkey-247m21.3, 101158667 [HTR4]), htr1aa group (htr1aa, htr1d, htr1b, htr1ab, htr1fa, htr5ab), 101157607 [HTR3] group (101157607 [HTR3], 101162975 [HTR3], 101163222 [HTR3], 105353917 [HTR3], 111946469 [HTR3]) and slc6a4b/slc6a4a (relation type not given).
  htr1aa group activates gnb5b group.
  htr4 group activates gnas/101166373 [GNAS].
  htr2b/htr2cl1/htr2aa activates gna11b group.
  tac1 activates tacr2.
  tacr2 activates gna11b group.
  tac3a activates tacr3a.
  tacr3a activates gna11b group.
  Sodium cation is linked to 101157607 [HTR3] group (relation type not given).
  Serotonin is linked to slc18a2/slc18a1 (relation type not given).

[Genes]
  chata (101156191): choline O-acetyltransferase isoform X1 [K00623; EC 2.3.1.6]
  chatb (101173179): choline O-acetyltransferase isoform X2 [K00623; EC 2.3.1.6]
  ache (101161586): acetylcholinesterase [K01049; EC 3.1.1.7]
  prkcab (101159746): protein kinase C alpha type isoform X2 [K02677; EC 2.7.11.13]
  prkcaa (101160465): protein kinase C alpha type isoform X1 [K02677; EC 2.7.11.13]
  101171981: muscarinic acetylcholine receptor M1-like [K04129]
  chrm2a (101157989): muscarinic acetylcholine receptor M2 [K04130]
  101163735: muscarinic acetylcholine receptor M2-like [K04130]
  chrm3a (101164585): muscarinic acetylcholine receptor M3 [K04131]
  chrm4b (101170675): muscarinic acetylcholine receptor M4 [K04132]
  101174568: muscarinic acetylcholine receptor M4 [K04132]
  chrm5b (101158907): muscarinic acetylcholine receptor M5 [K04133]
  chrm5a (101169892): muscarinic acetylcholine receptor M5 [K04133]
  adra1ab (101155704): alpha-1A adrenergic receptor-like [K04135]
  adra1aa (101157705): alpha-1A adrenergic receptor [K04135]
  101159125: alpha-1A adrenergic receptor-like isoform X1 [K04136]
  101159926: alpha-1A adrenergic receptor isoform X1 [K04136]
  adra1d (101157273): alpha-1D adrenergic receptor [K04137]
  adra2a (101164871): alpha-2A adrenergic receptor [K04138]
  101170540: alpha-2A adrenergic receptor-like [K04138]
  101155866: alpha-2B adrenergic receptor-like [K04139]
  adra2b (101157221): alpha-2B adrenergic receptor [K04139]
  adra2db (101160174): alpha-2Db adrenergic receptor [K04140]
  adra2c (101161340): alpha-2C adrenergic receptor [K04140]
  101164629: alpha-2Db adrenergic receptor [K04140]
  adra2c (101169521): alpha-2C adrenergic receptor [K04140]
  adrb1 (101156611): beta-1 adrenergic receptor [K04141]
  101159524: beta-2 adrenergic receptor isoform X1 [K04142]
  adrb2a (101170279): beta-2 adrenergic receptor [K04142]
  101169046: D(1) dopamine receptor [K04144]
  drd1b (101172264): D(1)-like dopamine receptor [K04144]
  101173366: D(1) dopamine receptor-like [K04144]
  drd2a (101164579): D(2) dopamine receptor [K04145]
  drd2l (101171193): D(2) dopamine receptor A-like [K04145]
  drd3 (101163209): D(3) dopamine receptor isoform X1 [K04146]
  drd4b (101164385): D(4) dopamine receptor-like [K04147]
  drd4-rs (101173120): D(4) dopamine receptor-like [K04147]
  drd4a (101173126): D(4) dopamine receptor-like [K04147]
  hrh1 (101160804): histamine H1 receptor [K04149]
  hrh2b (101164336): histamine H2 receptor-like [K04150]
  hrh2a (101168628): histamine H2 receptor-like [K04150]
  101164005: histamine H3 receptor-like [K04151]
  101166291: histamine H3 receptor [K04151]
  htr1aa (101164316): 5-hydroxytryptamine receptor 1A [K04153]
  htr1d (101172371): 5-hydroxytryptamine receptor 1D [K04153]
  htr1b (101172866): 5-hydroxytryptamine receptor 1B [K04153]
  htr1b (101174789): 5-hydroxytryptamine receptor 1E [K04153]
  htr1ab (101174848): 5-hydroxytryptamine receptor 1A-beta [K04153]
  htr1fa (105356808): 5-hydroxytryptamine receptor 1F [K04153]
  htr2b (101162203): 5-hydroxytryptamine receptor 2B [K04157]
  htr2cl1 (101165845): 5-hydroxytryptamine receptor 2C-like [K04157]
  htr2aa (101173822): 5-hydroxytryptamine receptor 2A [K04157]
  si:dkey-247m21.3 (101158620): 5-hydroxytryptamine receptor 4 isoform X2 [K04160]
  101158667: trace amine-associated receptor 1-like [K04160]
  htr4 (101173638): 5-hydroxytryptamine receptor 4 isoform X1 [K04160]
  htr5ab (101174232): 5-hydroxytryptamine receptor 5A [K04161]
  htr6 (101156972): 5-hydroxytryptamine receptor 6 [K04162]
  htr7 (101173573): 5-hydroxytryptamine receptor 7 [K04163]
  mc4r (101174304): melanocortin receptor 4 [K04202]
  oprd1a (101163183): delta-type opioid receptor [K04213]
  101159953: delta-type opioid receptor [K04214]
  oprk1 (101164436): delta-type opioid receptor [K04214]
  oprm1 (101161184): delta-type opioid receptor isoform X2 [K04215]
  oprl1 (101160812): delta-type opioid receptor [K04216]
  tacr1a (101162688): substance-P receptor-like [K04222]
  tacr1b (101168056): substance-P receptor-like [K04222]
  tacr2 (101157117): substance-K receptor [K04223]
  tacr3a (101159167): neuromedin-K receptor [K04224]
  adora1b (101166301): adenosine receptor A1 [K04265]
  101169688: adenosine receptor A1-like [K04265]
  101170509: adenosine receptor A1 [K04265]
  adora2aa (101169043): adenosine receptor A2a [K04266]
  adora2ab (101174205): adenosine receptor A2a [K04266]
  adora2b (101172755): adenosine receptor A2b [K04267]
  p2ry2.1 (101162060): P2Y purinoceptor 2 [K04269]
  101166131: P2Y purinoceptor 1 [K04270]
  p2ry1 (101171350): P2Y purinoceptor 1 [K04270]
  101173225: P2Y purinoceptor 1-like [K04270]
  101173467: P2Y purinoceptor 1-like [K04270]
  101173908: P2Y purinoceptor 1-like [K04270]
  101173941: P2Y purinoceptor 1-like [K04270]
  110015388: P2Y purinoceptor 1-like [K04270]
  110015389: P2Y purinoceptor 1-like [K04270]
  111947623: P2Y purinoceptor 1-like [K04270]
  si:dkey-6n21.13 (101161094): P2Y purinoceptor 3 [K04271]
  p2ry4 (101168051): P2Y purinoceptor 4 [K04271]
  p2ry6 (101162774): P2Y purinoceptor 6 [K04272]
  p2ry12 (101156030): P2Y purinoceptor 12 [K04298]
  101169302: P2Y purinoceptor 14-like [K04299]
  gpr206 (101169797): P2Y purinoceptor 14 [K04299]
  prkacba (101160305): cAMP-dependent protein kinase catalytic subunit beta isoform X3 [K04345; EC 2.7.11.11]
  101160964: cAMP-dependent protein kinase catalytic subunit alpha isoform X1 [K04345; EC 2.7.11.11]
  prkacaa (101163742): cAMP-dependent protein kinase catalytic subunit alpha isoform X3 [K04345; EC 2.7.11.11]
  prkacbb (101170876): cAMP-dependent protein kinase catalytic subunit beta isoform X2 [K04345; EC 2.7.11.11]
  gng12a (101161831): guanine nucleotide-binding protein G(I)/G(S)/G(O) subunit gamma-12 isoform X2 [K04347]
  110015484: guanine nucleotide-binding protein G(I)/G(S)/G(O) subunit gamma-12-like [K04347]
  gnao1b (101166207): guanine nucleotide-binding protein G(o) subunit alpha [K04534]
  101167706: guanine nucleotide-binding protein G(o) subunit alpha isoform X1 [K04534]
  ol-gb1 (100049498): guanine nucleotide-binding protein beta subunit [K04536]
  gnb1b (101168199): guanine nucleotide-binding protein G(I)/G(S)/G(T) subunit beta-1-like [K04536]
  gnb2 (101175500): guanine nucleotide-binding protein G(I)/G(S)/G(T) subunit beta-2 [K04537]
  gnb4 (101157764): guanine nucleotide-binding protein subunit beta-4 [K04538]
  gnb5b (101156727): guanine nucleotide-binding protein subunit beta-5b [K04539]
  gnb5a (101162678): guanine nucleotide-binding protein subunit beta-5 [K04539]
  gng3 (101162391): guanine nucleotide-binding protein G(I)/G(S)/G(O) subunit gamma-3 [K04540]
  gng4 (101169806): guanine nucleotide-binding protein G(I)/G(S)/G(O) subunit gamma-4 [K04541]
  si:ch211-286b5.5 (101155257): guanine nucleotide-binding protein G(I)/G(S)/G(O) subunit gamma-5 [K04542]
  101157701: guanine nucleotide-binding protein G(I)/G(S)/G(O) subunit gamma-10-like [K04542]
  gng5 (110016922): guanine nucleotide-binding protein G(I)/G(S)/G(O) subunit gamma-5 [K04542]
  gng5 (111947358): guanine nucleotide-binding protein G(I)/G(S)/G(O) subunit gamma-5 [K04542]
  101171292: guanine nucleotide-binding protein G(I)/G(S)/G(O) subunit gamma-7 [K04543]
  gng8 (110016380): guanine nucleotide-binding protein G(I)/G(S)/G(O) subunit gamma-8 [K04544]
  gng13a (101165947): guanine nucleotide-binding protein G(I)/G(S)/G(O) subunit gamma-13-like [K04547]
  gng13b (101168467): guanine nucleotide-binding protein G(I)/G(S)/G(O) subunit gamma-13 [K04547]
  gngt2b (111946430): guanine nucleotide-binding protein G(I)/G(S)/G(O) subunit gamma-T2-like [K04549]
  grm1a (101165118): metabotropic glutamate receptor 1 isoform X1 [K04603]
  grm1b (101170976): metabotropic glutamate receptor 1 isoform X1 [K04603]
  grm5b (101164491): metabotropic glutamate receptor 5 [K04604]
  grm5a (101173805): metabotropic glutamate receptor 5 [K04604]
  grm2a (101169193): metabotropic glutamate receptor 2 [K04605]
  grm2b (101174659): metabotropic glutamate receptor 2-like [K04605]
  grm3 (101166047): metabotropic glutamate receptor 3 [K04606]
  101157686: metabotropic glutamate receptor 4 [K04607]
  101164479: metabotropic glutamate receptor 4 isoform X1 [K04607]
  grm6b (101159432): metabotropic glutamate receptor 6 [K04608]
  grm6a (101165214): metabotropic glutamate receptor 6-like [K04608]
  grm7 (101164051): metabotropic glutamate receptor 7 [K04609]
  101165481: metabotropic glutamate receptor 7 [K04609]
  grm8a (101168089): metabotropic glutamate receptor 8 isoform X1 [K04610]
  grm8b (101169446): metabotropic glutamate receptor 8-like [K04610]
  gabbr1a (101159293): gamma-aminobutyric acid type B receptor subunit 1 [K04615]
  gabbr2 (101162936): gamma-aminobutyric acid type B receptor subunit 2 [K04615]
  gabbr1b (101172346): gamma-aminobutyric acid type B receptor subunit 1 [K04615]
  101173578: gamma-aminobutyric acid type B receptor subunit 2-like isoform X1 [K04615]
  gnai2 (100125814): guanine nucleotide-binding protein G(i) subunit alpha-2 [K04630]
  gnai3 (100144384): guanine nucleotide-binding protein G(i) subunit alpha-1 [K04630]
  gnai1 (101157265): guanine nucleotide-binding protein G(i) subunit alpha-1 [K04630]
  gnai3 (101158355): guanine nucleotide-binding protein G(k) subunit alpha isoform X1 [K04630]
  gnai2b (105358374): guanine nucleotide-binding protein G(i) subunit alpha-2 [K04630]
  gnas (101163657): guanine nucleotide-binding protein G(s) subunit alpha [K04632]
  101166373: guanine nucleotide-binding protein G(s) subunit alpha isoform X2 [K04632]
  101161386: guanine nucleotide-binding protein G(olf) subunit alpha [K04633]
  gnal2 (101174132): guanine nucleotide-binding protein G(olf) subunit alpha isoform X1 [K04633]
  101167719: guanine nucleotide-binding protein G(q) subunit alpha isoform X2 [K04634]
  101168718: guanine nucleotide-binding protein G(q) subunit alpha [K04634]
  101158934: guanine nucleotide-binding protein G(q) subunit alpha isoform X2 [K04635]
  gna11b (101161353): guanine nucleotide-binding protein G(q) subunit alpha isoform X1 [K04635]
  chrna3 (101159658): nicotinic acetylcholine receptor alpha-3 [K04805]
  101158195: nicotinic acetylcholine receptor alpha-4 [K04806]
  101162456: neuronal acetylcholine receptor subunit alpha-7 [K04809]
  chrnb4 (101159423): nicotinic acetylcholine receptor beta-4 [K04815]
  101157607: 5-hydroxytryptamine receptor 3A-like [K04819]
  101162975: 5-hydroxytryptamine receptor 3A-like [K04819]
  101163222: 5-hydroxytryptamine receptor 3A-like [K04819]
  105353917: 5-hydroxytryptamine receptor 3A-like [K04819]
  111946469: 5-hydroxytryptamine receptor 3A-like [K04819]
  slc6a2 (101172721): solute carrier family 6 (neurotransmitter transporter, noradrenalin) member 2 [K05035]
  slc6a3 (101158881): solute carrier family 6 (neurotransmitter transporter, dopamine) member 3 [K05036]
  slc6a4b (101156825): solute carrier family 6 (neurotransmitter transporter, serotonin) member 4 [K05037]
  slc6a4a (101173962): solute carrier family 6 (neurotransmitter transporter, serotonin) member 4 [K05037]
  slc6a5 (101158004): solute carrier family 6 (neurotransmitter transporter, glycine) member 5/9 [K05038]
  slc6a9 (101166418): solute carrier family 6 (neurotransmitter transporter, glycine) member 5/9 [K05038]
  slc6a11b (101156159): solute carrier family 6 (neurotransmitter transporter, GABA) member 11 [K05044]
  101175671: sodium- and chloride-dependent GABA transporter 2 [K05045]
  101167601: sodium- and chloride-dependent GABA transporter 2 isoform X2 [K05046]
  gabra5 (105354003): gamma-aminobutyric acid receptor subunit alpha-5 isoform X2 [K05175]
  gabrb1 (101154825): gamma-aminobutyric acid receptor subunit beta [K05181]
  gabrb2a (101165154): gamma-aminobutyric acid receptor subunit beta [K05181]
  gabrb3 (101165384): gamma-aminobutyric acid receptor subunit beta [K05181]
  gabrb2b (101167169): gamma-aminobutyric acid receptor subunit beta [K05181]
  101170407: gamma-aminobutyric acid receptor subunit beta [K05181]
  gabrd (101165786): gamma-aminobutyric acid receptor subunit delta [K05184]
  gabrg1 (101155813): gamma-aminobutyric acid receptor subunit gamma [K05186]
  gabrg2 (101168976): gamma-aminobutyric acid receptor subunit gamma [K05186]
  101170160: gamma-aminobutyric acid receptor subunit gamma [K05186]
  gabrg3 (105354030): gamma-aminobutyric acid receptor subunit gamma [K05186]
  gabrzb (101156601): gamma-aminobutyric acid receptor subunit pi [K05189]
  101160376: gamma-aminobutyric acid receptor subunit rho-1-like isoform X1 [K05190]
  gabrr2a (101164606): gamma-aminobutyric acid receptor subunit rho-2-like [K05190]
  gabrr3a (101166653): gamma-aminobutyric acid receptor subunit rho-3-like [K05190]
  gabrb4 (101160433): gamma-aminobutyric acid receptor subunit theta [K05192]
  glra1 (101173557): glycine receptor subunit alpha-1 isoform X3 [K05193]
  glra3 (101174559): glycine receptor alpha-3 [K05195]
  101154926: glycine receptor subunit beta [K05196]
  glrbb (101168688): glycine receptor subunit beta [K05196]
  gria2b (101168274): glutamate receptor 2 [K05198]
  grik1a (101173326): glutamate receptor, ionotropic kainate 1 [K05201]
  grik1 (101173645): glutamate receptor, ionotropic kainate 1 [K05201]
  grik2 (101172189): glutamate receptor, ionotropic kainate 2 [K05202]
  101173029: glutamate receptor, ionotropic kainate 2 [K05202]
  grik3 (101170790): glutamate receptor, ionotropic kainate 3 [K05203]
  grik4 (101170037): glutamate receptor, ionotropic kainate 4 [K05204]
  101155942: glutamate receptor, ionotropic kainate 5 [K05205]
  grik5 (101174774): glutamate receptor, ionotropic kainate 5 [K05205]
  101175170: glutamate receptor ionotropic, NMDA 1 isoform X1 [K05208]
  grin2aa (101161811): glutamate receptor ionotropic, NMDA 2A [K05209]
  grin2bb (101163953): glutamate receptor ionotropic, NMDA 2B [K05210]
  grin2ba (101173552): glutamate receptor ionotropic, NMDA 2B [K05210]
  grin2ca (101159589): glutamate receptor ionotropic, NMDA 2C [K05211]
  101166504: glutamate receptor ionotropic, NMDA 2C [K05211]
  grin2da (101172912): glutamate receptor ionotropic, NMDA 2D [K05212]
  grin3a (101161818): glutamate receptor ionotropic, NMDA 3A [K05213]
  grin3ba (101155155): glutamate receptor ionotropic, NMDA 3B [K05214]
  p2rx1 (101169631): P2X purinoceptor 1 [K05215]
  p2rx2 (101171837): P2X purinoceptor 2 [K05216]
  p2rx3a (101165153): P2X purinoceptor 3 [K05217]
  p2rx3b (101174325): P2X purinoceptor 3 [K05217]
  p2rx4 (101168548): P2X purinoceptor 4 [K05218]
  p2rx5 (101173001): P2X purinoceptor 5 [K05219]
  asip2b (101165589): agouti-related protein [K05231]
  tac1 (100271895): tachykinin 1 [K05239]
  tac3a (101168865): tachykinin 3 [K05240]
  105356520: uncharacterized protein LOC105356520 [K05241]
  110015528: uncharacterized protein LOC110015528 [K05241]
  slc1a1 (101172361): solute carrier family 1 (neuronal/epithelial high affinity glutamate transporter), member 1 [K05612]
  101170347: solute carrier family 1 (glial high affinity glutamate transporter), member 3 [K05614]
  slc1a3 (101170607): solute carrier family 1 (glial high affinity glutamate transporter), member 3 [K05614]
  slc1a6 (101159662): solute carrier family 1 (high affinity glutamate/aspartate transporter), member 6 [K05617]
  101174903: excitatory amino acid transporter 5-like [K05618]
  drd5a (101165798): D(1B) dopamine receptor [K05840]
  101168519: D(1)-like dopamine receptor [K05840]
  plcb2 (100049465): 1-phosphatidylinositol 4,5-bisphosphate phosphodiesterase beta-2 [K05858; EC 3.1.4.11]
  plcb3 (100049529): 1-phosphatidylinositol 4,5-bisphosphate phosphodiesterase beta-3 isoform X1 [K05858; EC 3.1.4.11]
  plcb4b (100049535): 1-phosphatidylinositol 4,5-bisphosphate phosphodiesterase beta-4 isoform X1 [K05858; EC 3.1.4.11]
  plcb1l (101172698): 1-phosphatidylinositol 4,5-bisphosphate phosphodiesterase beta-1 isoform X1 [K05858; EC 3.1.4.11]
  101175365: 1-phosphatidylinositol 4,5-bisphosphate phosphodiesterase beta-1 [K05858; EC 3.1.4.11]
  gnb3b (100049496): guaninenucleotide-binding protein beta subunit [K07825]
  gnb3a (101155714): guanine nucleotide-binding protein G(I)/G(S)/G(T) subunit beta-3 [K07825]
  gng2 (101157742): guanine nucleotide-binding protein G(I)/G(S)/G(O) subunit gamma-2 [K07826]
  101165720: adenylate cyclase type 1 [K08041; EC 4.6.1.1]
  101166500: adenylate cyclase type 1 isoform X1 [K08041; EC 4.6.1.1]
  adcy2b (101159207): adenylate cyclase type 2 isoform X1 [K08042; EC 4.6.1.1]
  adcy2a (101172459): adenylate cyclase type 2-like [K08042; EC 4.6.1.1]
  adcy3b (101167167): adenylate cyclase type 3 [K08043; EC 4.6.1.1]
  adcy3 (105355856): adenylate cyclase type 3 [K08043; EC 4.6.1.1]
  adcy5 (101174709): adenylate cyclase type 5 isoform X1 [K08045; EC 4.6.1.1]
  adcy6a (101158108): adenylate cyclase type 6 [K08046; EC 4.6.1.1]
  101169035: adenylate cyclase type 6 [K08046; EC 4.6.1.1]
  adcy7 (101164967): adenylate cyclase type 7 isoform X1 [K08047; EC 4.6.1.1]
  adcy8 (101161086): adenylate cyclase type 8 isoform X1 [K08048; EC 4.6.1.1]
  101162414: adenylate cyclase type 8-like [K08048; EC 4.6.1.1]
  101162988: adenylate cyclase type 8-like isoform X1 [K08048; EC 4.6.1.1]
  adcy9b (101155516): adenylate cyclase type 9 isoform X1 [K08049; EC 4.6.1.1]
  adcy9a (101163149): adenylate cyclase type 9 [K08049; EC 4.6.1.1]
  slc18a2 (101158793): MFS transporter, DHA1 family, solute carrier family 18 (vesicular amine transporter), member A1/2 [K08155]
  slc18a1 (101172172): MFS transporter, DHA1 family, solute carrier family 18 (vesicular amine transporter), member A1/2 [K08155]
  p2ry13 (101156516): P2Y purinoceptor 12 isoform X2 [K08388]
  110016210: P2Y purinoceptor 13-like [K08388]
  101167994: vesicular glutamate transporter 1-like [K12302]
  slc17a9b (101164803): MFS transporter, ACS family, solute carrier family 17 (sodium-dependent inorganic phosphate cotransporter), member 9 [K12303]
  101174349: MFS transporter, ACS family, solute carrier family 17 (sodium-dependent inorganic phosphate cotransporter), member 9 [K12303]
  slc18a3a (101157241): probable vesicular acetylcholine transporter-A [K14636]
  101164150: vesicular inhibitory amino acid transporter [K15015]
  slc32a1 (101165386): vesicular inhibitory amino acid transporter [K15015]
  pdyn (101173204): proenkephalin B (prodynorphin) [K15840]
  101161464: protein kinase C beta type isoform X1 [K19662; EC 2.7.11.13]
  prkcbb (105353642): protein kinase C beta type isoform X1 [K19662; EC 2.7.11.13]
  prkcg (101164921): protein kinase C alpha type [K19663; EC 2.7.11.13]
